A KEGG organism pathway
Organism: Piezobacter thermophilus JCM 14636 (Prokaryotes > Bacteria > Alphaproteobacteria > Rhodobacterales)
Genes are placed on KEGG's reference pathway by orthology. The organism may not use every step.
Only part of this genome's gene assignments is listed here.

Interactions and regulation (reference wiring, genes placed by orthology):
Key: -> activation, -| inhibition, => induced expression, =| repressed expression, --- binding, -+- dissociation, ..> indirect effect, -/- lost interaction, ... state change.
Cobamide coenzyme -> scpA

Genes:
scpA (JCM14636_11850): methylmalonyl-CoA mutase [K01847; EC 5.4.99.2]

Name of this pathway: Cobalamin transport and metabolism - Piezobacter thermophilus JCM 14636
KEGG pathway pthr04980
Class: Organismal Systems > Digestive system
